MapMan bin: Protein biosynthesis > ribosome biogenesis > rRNA biosynthesis > ITS1 rRNA removal > pre-rRNA cleavage factor (SLX9)
Species: Trochodendron aralioides
Database: MapMan bin assignment (PLAZA 5.0)
Identifier: 17.1.1.8.2
Parent bin: Protein biosynthesis > ribosome biogenesis > rRNA biosynthesis > ITS1 rRNA removal

Genes assigned to this bin (3):
- TAR625G0497
- TAR381G1673
- TAR625G1254
